L-lysine biosynthesis via DAP pathway in Gilliamella bombicola

Class: Amino-acid biosynthesis. Proteins placed by automatic annotation (unreviewed entries).

Sub-pathway: (S)-tetrahydrodipicolinate from L-aspartate
Step 1 of 4: aspartate kinase (EC 2.7.2.4). Genes: GA0061081_103191 (A0A1C4AY05)
  L-aspartate + ATP = 4-phospho-L-aspartate + ADP [RHEA:23776]
Step 1 of 4: aspartate kinase (EC 2.7.2.4); homoserine dehydrogenase (EC 1.1.1.3). Genes: GA0061081_101371 (A0A1C3ZEZ1)
  L-aspartate + ATP = 4-phospho-L-aspartate + ADP [RHEA:23776]
  L-homoserine + NADP(+) = L-aspartate 4-semialdehyde + NADPH + H(+) [RHEA:15761]
  L-homoserine + NAD(+) = L-aspartate 4-semialdehyde + NADH + H(+) [RHEA:15757]
Step 2 of 4: aspartate-semialdehyde dehydrogenase (EC 1.2.1.11). Genes: asd (GA0061081_104129, A0A1C4BFL5)
  L-aspartate 4-semialdehyde + phosphate + NADP(+) = 4-phospho-L-aspartate + NADPH + H(+) [RHEA:24284]
Step 3 of 4: 4-hydroxy-tetrahydrodipicolinate synthase (EC 4.3.3.7). Genes: dapA (GA0061081_11317, A0A1C4D2V3)
  L-aspartate 4-semialdehyde + pyruvate = (2S,4S)-4-hydroxy-2,3,4,5-tetrahydrodipicolinate + H2O + H(+) [RHEA:34171]
Step 4 of 4: 4-hydroxy-tetrahydrodipicolinate reductase (EC 1.17.1.8). Genes: dapB (GA0061081_11040, A0A1C4CQK8)
  (S)-2,3,4,5-tetrahydrodipicolinate + NADP(+) + H2O = (2S,4S)-4-hydroxy-2,3,4,5-tetrahydrodipicolinate + NADPH + H(+) [RHEA:35331]
  (S)-2,3,4,5-tetrahydrodipicolinate + NAD(+) + H2O = (2S,4S)-4-hydroxy-2,3,4,5-tetrahydrodipicolinate + NADH + H(+) [RHEA:35323]

Sub-pathway: LL-2,6-diaminopimelate from (S)-tetrahydrodipicolinate (succinylase route)
Step 1 of 3: 2,3,4,5-tetrahydropyridine-2,6-dicarboxylate N-succinyltransferase (EC 2.3.1.117). Genes: dapD (GA0061081_10166, A0A1C3YR53)
  (S)-2,3,4,5-tetrahydrodipicolinate + succinyl-CoA + H2O = (S)-2-succinylamino-6-oxoheptanedioate + CoA [RHEA:17325]
Step 3 of 3: succinyl-diaminopimelate desuccinylase (EC 3.5.1.18). Genes: dapE (GA0061081_11324, A0A1C4D3S2)
  N-succinyl-(2S,6S)-2,6-diaminopimelate + H2O = (2S,6S)-2,6-diaminopimelate + succinate [RHEA:22608]

Sub-pathway: DL-2,6-diaminopimelate from LL-2,6-diaminopimelate
Step 1 of 1: diaminopimelate epimerase (EC 5.1.1.7). Genes: dapF (GA0061081_10122, A0A1C3YP26)
  (2S,6S)-2,6-diaminopimelate = meso-2,6-diaminopimelate [RHEA:15393]

Sub-pathway: L-lysine from DL-2,6-diaminopimelate
Step 1 of 1: diaminopimelate decarboxylase (EC 4.1.1.20). Genes: lysA (GA0061081_10123, A0A1C3YP29)
  meso-2,6-diaminopimelate + H(+) = L-lysine + CO2 [RHEA:15101]
